A KEGG organism pathway
Organism: Polaribacter batillariae (Prokaryotes > Bacteria > Bacteroidota > Polaribacter)
Genes are placed on KEGG's reference pathway by orthology. The organism may not use every step.

[Reactions]
  Penicillin => 6-Aminopenicillanate. Penicillin + H2O <=> Carboxylate + 6-Aminopenicillanate (R02170, EC 3.5.1.11). Catalysed by penicillin G amidase: JL193_05965.
  Penicillin => Penicilloic acid. Penicillin + H2O <=> Penicilloic acid (R06363, EC 3.5.2.6). Catalysed by beta-lactamase class A: JL193_16860.

This pathway is Penicillin and cephalosporin biosynthesis - Polaribacter batillariae.
KEGG pathway pbat00311
Class: Metabolism > Biosynthesis of other secondary metabolites
